D-mannose degradation II

Organism: Amaranthus hypochondriacus
Source: AhypochondriacusCyc enzyme list, placed on PMN pathways by enzyme name (computationally predicted pathway/genome database)

Steps:
1. D-mannopyranose + ATP => D-mannopyranose 6-phosphate + ADP + H+ (EC 2.7.1.7; MANNKIN-RXN)
   no enzyme is linked to this step in the database
2. D-mannopyranose 6-phosphate <=> β-D-fructofuranose 6-phosphate (EC 5.3.1.8; MANNPISOM-RXN)
   enzyme: mannose-6-phosphate isomerase, encoded by AH022875, AH016528

Genes (2): AH022875, AH016528

Identifier: PWY3O-1743
Synonyms: manoscat
Pathway class: D-Mannose-Degradation
Linked pathways: β-D-fructofuranose 6-phosphate -> glycolysis
Evidence in the reference record: computational
References: PMID 17248750
